Pathway: Porphyrin metabolism - Citricoccus muralis
KEGG pathway cmua00860
Organism: Citricoccus muralis (Prokaryotes > Bacteria > Actinomycetota > Citricoccus)
Projected from a reference pathway through KEGG orthologs, so not all of it need apply to this organism.
Class: Metabolism > Metabolism of cofactors and vitamins

[Siroheme biosynthesis, glutamyl-tRNA => siroheme (module M00846, complete in this genome)]
(1) L-Glutamyl-tRNA(Glu) => (S)-4-Amino-5-oxopentanoate. L-Glutamyl-tRNA(Glu) + NADPH + H+ <=> (S)-4-Amino-5-oxopentanoate + tRNA(Glu) + NADP+ (R04109, EC 1.2.1.70). Catalysed by glutamyl-tRNA reductase: P8192_09730.
(2) (S)-4-Amino-5-oxopentanoate => 5-Aminolevulinate. 5-Aminolevulinate <=> (S)-4-Amino-5-oxopentanoate (R02272, EC 5.4.3.8). Catalysed by glutamate-1-semialdehyde 2,1-aminomutase: hemL (P8192_09680).
(3) 5-Aminolevulinate => Porphobilinogen. 2 5-Aminolevulinate <=> Porphobilinogen + 2 H2O (R00036, EC 4.2.1.24). Catalysed by porphobilinogen synthase: hemB (P8192_09685).
(4) Porphobilinogen => Hydroxymethylbilane. 4 Porphobilinogen + H2O <=> Hydroxymethylbilane + 4 Ammonia (R00084, EC 2.5.1.61). Catalysed by hydroxymethylbilane synthase: hemC (P8192_09705).
(5) Hydroxymethylbilane => Uroporphyrinogen III. Hydroxymethylbilane <=> Uroporphyrinogen III + H2O (R03165, EC 4.2.1.75). Catalysed by uroporphyrinogen-III synthase: P8192_09700, P8192_12260.
(6) Uroporphyrinogen III => Precorrin 2. 2 S-Adenosyl-L-methionine + Uroporphyrinogen III <=> 2 S-Adenosyl-L-homocysteine + Precorrin 2 (R03194, EC 2.1.1.107). Catalysed by uroporphyrin-III C-methyltransferase / precorrin-2 dehydrogenase / sirohydrochlorin ferrochelatase: cobA (P8192_12265).
(7) Precorrin 2 => Sirohydrochlorin. Precorrin 2 + NAD+ <=> Sirohydrochlorin + NADH + H+ (R03947, EC 1.3.1.76). Catalysed by uroporphyrin-III C-methyltransferase / precorrin-2 dehydrogenase / sirohydrochlorin ferrochelatase: cobA.
(8) Sirohydrochlorin => Siroheme. Siroheme + 2 H+ <=> Fe2+ + Sirohydrochlorin (R02864, EC 4.99.1.4). Catalysed by uroporphyrin-III C-methyltransferase / precorrin-2 dehydrogenase / sirohydrochlorin ferrochelatase: cobA.

[Heme biosynthesis, plants and bacteria, glutamate => heme (module M00121, partly present)]
(1) L-Glutamate => L-Glutamyl-tRNA(Glu). tRNA(Glu) + L-Glutamate + ATP <=> L-Glutamyl-tRNA(Glu) + Diphosphate + AMP (R05578, EC 6.1.1.17). Catalysed by glutamyl-tRNA synthetase: gluQRS (P8192_02850), gltX (P8192_06420).
(2) L-Glutamyl-tRNA(Glu) => (S)-4-Amino-5-oxopentanoate. Reaction R04109 (P8192_09730), as in step 1 of module M00846.
(3) (S)-4-Amino-5-oxopentanoate => 5-Aminolevulinate. Reaction R02272 (hemL), as in step 2 of module M00846.
(4) 5-Aminolevulinate => Porphobilinogen. Reaction R00036 (hemB), as in step 3 of module M00846.
(5) Porphobilinogen => Hydroxymethylbilane. Reaction R00084 (hemC), as in step 4 of module M00846.
(6) Hydroxymethylbilane => Uroporphyrinogen III. Reaction R03165 (P8192_09700, P8192_12260), as in step 5 of module M00846.
(7) Uroporphyrinogen III => Coproporphyrinogen III. Uroporphyrinogen III <=> Coproporphyrinogen III + 4 CO2 (R03197, EC 4.1.1.37). Catalysed by uroporphyrinogen decarboxylase: hemE (P8192_09725).
(8) Coproporphyrinogen III => Protoporphyrinogen IX. Reaction R03220 or R06895. No gene is listed for this step.
(9) Protoporphyrinogen IX => Protoporphyrin. Protoporphyrinogen IX + 3 Oxygen <=> Protoporphyrin + 3 Hydrogen peroxide (R03222, EC 1.3.3.4). Catalysed by protoporphyrinogen/coproporphyrinogen III oxidase: P8192_09720. Alternatively: Protoporphyrinogen IX + 3 Quinone <=> Protoporphyrin + 3 Hydroquinone (R09489, EC 1.3.5.3). Catalysed by menaquinone-dependent protoporphyrinogen oxidase: P8192_11820.
(10) Protoporphyrin => Heme. Protoporphyrin + Fe2+ <=> Heme + 2 H+ (R00310, EC 4.98.1.1). Catalysed by protoporphyrin/coproporphyrin ferrochelatase: P8192_09025, P8192_09710.

[Heme biosynthesis, bacteria, glutamyl-tRNA => coproporphyrin III => heme (module M00926, partly present)]
(1) L-Glutamyl-tRNA(Glu) => (S)-4-Amino-5-oxopentanoate. Reaction R04109 (P8192_09730), as in step 1 of module M00846.
(2) (S)-4-Amino-5-oxopentanoate => 5-Aminolevulinate. Reaction R02272 (hemL), as in step 2 of module M00846.
(3) 5-Aminolevulinate => Porphobilinogen. Reaction R00036 (hemB), as in step 3 of module M00846.
(4) Porphobilinogen => Hydroxymethylbilane. Reaction R00084 (hemC), as in step 4 of module M00846.
(5) Hydroxymethylbilane => Uroporphyrinogen III. Reaction R03165 (P8192_09700, P8192_12260), as in step 5 of module M00846.
(6) Uroporphyrinogen III => Coproporphyrinogen III. Reaction R03197 (hemE), as in step 7 of module M00121.
(7) Coproporphyrinogen III => Coproporphyrin III. Coproporphyrinogen III + 3 Oxygen <=> Coproporphyrin III + 3 Hydrogen peroxide (R04178, EC 1.3.3.15). Catalysed by protoporphyrinogen/coproporphyrinogen III oxidase: P8192_09720.
(8) Coproporphyrin III => Fe-coproporphyrin III. Fe-coproporphyrin III + 2 H+ <=> Coproporphyrin III + Fe2+ (R11329, EC 4.99.1.9). Catalysed by protoporphyrin/coproporphyrin ferrochelatase: P8192_09025, P8192_09710.
(9) Fe-coproporphyrin III => Heme. Reaction R11522. No gene is listed for this step.

[Further reactions]
  Uroporphyrinogen I => Coproporphyrinogen I. Uroporphyrinogen I <=> Coproporphyrinogen I + 4 CO2 (R04972, EC 4.1.1.37). Catalysed by uroporphyrinogen decarboxylase: hemE.
  Heme => Heme O. Heme + H2O + trans,trans-Farnesyl diphosphate <=> Heme O + Diphosphate (R07411, EC 2.5.1.141). Catalysed by heme o synthase: P8192_07645.
  Heme O => Heme A. Heme O + H2O + 2 Acceptor <=> Heme A + 2 Reduced acceptor (R07412, EC 1.17.99.9). Catalysed by heme a synthase: P8192_07650.
  Heme => Biliverdin + Fe2+. Heme + 6 Reduced ferredoxin + 3 Oxygen + 6 H+ <=> Biliverdin + Fe2+ + CO + 6 Oxidized ferredoxin + 3 H2O (R11579, EC 1.14.15.20). Catalysed by heme oxygenase (biliverdin-producing, ferredoxin): P8192_02365.

[Modules complete in this genome]
  Siroheme biosynthesis, glutamyl-tRNA => siroheme (M00846)
